Gluconeogenesis in Acidobacterium capsulatum ATCC 51196

Genome GCF_000022565.1 (Acidobacteriota); 2 of 6 orthologous groups present.

- PckA, Phosphoenolpyruvate carboxykinase, ATP-dependent (COG1866; EC 4.1.1.49): ACP_RS13665 (WP_015897925.1, 528 aa)
- SuhB, Archaeal fructose-1,6-bisphosphatase (COG0483; EC 3.1.3.11): ACP_RS04520 (WP_041839285.1, 290 aa)
Not found in this genome: PpsA (COG0574), PckG (COG1274), Fbp (COG0158), FbpC (COG3855)
